Malonyl-CoA biosynthesis in Oleiagrimonas citrea

Class: Lipid metabolism. Proteins placed by automatic annotation (unreviewed entries).

Sub-pathway: malonyl-CoA from acetyl-CoA
Step 1 of 1: biotin carboxylase (EC 6.3.4.14). Genes: accC (HF690_06095, A0A846ZLR9)
  N(6)-biotinyl-L-lysyl-[protein] + hydrogencarbonate + ATP = N(6)-carboxybiotinyl-L-lysyl-[protein] + ADP + phosphate + H(+) [RHEA:13501]
Step 1 of 1: acetyl-CoA carboxytransferase (EC 2.1.3.15). Genes: accA (HF690_03105, A0A846ZK76), accD (HF690_07720, A0A846ZLI6)
  N(6)-carboxybiotinyl-L-lysyl-[protein] + acetyl-CoA = N(6)-biotinyl-L-lysyl-[protein] + malonyl-CoA [RHEA:54728]
